Betaine biosynthesis via choline pathway in Perca fluviatilis

Class: Amine and polyamine biosynthesis. Proteins placed by automatic annotation (unreviewed entries).

Sub-pathway: betaine aldehyde from choline (cytochrome c reductase route)
Step 1 of 1: choline dehydrogenase (EC 1.1.99.1). Genes: PFLUV_G00060880 (A0A6A5FI03)
  choline + A = betaine aldehyde + AH2 [RHEA:17433]
